A KEGG organism pathway
Organism: Piscirickettsia salmonis (Prokaryotes > Bacteria > other Gammaproteobacteria > Piscirickettsia)
Derived from the reference map by orthology, which does not show that the pathway is active here.

Reactions:
  3-Oxo-OPC8-CoA => OPC6-CoA. OPC6-CoA + Acetyl-CoA <=> CoA + 3-Oxo-OPC8-CoA (R07891, EC 2.3.1.16). Catalysed by acetyl-CoA acyltransferase: PSLF89_2456.
  3-Oxo-OPC6-CoA => OPC4-CoA. OPC4-CoA + Acetyl-CoA <=> CoA + 3-Oxo-OPC6-CoA (R07895, EC 2.3.1.16). Catalysed by acetyl-CoA acyltransferase: PSLF89_2456.
  3-Oxo-OPC4-CoA => (+)-7-Isojasmonic acid CoA. (+)-7-Isojasmonic acid CoA + Acetyl-CoA <=> CoA + 3-Oxo-OPC4-CoA (R07899, EC 2.3.1.16). Catalysed by acetyl-CoA acyltransferase: PSLF89_2456.
  Phosphatidylcholine => (9Z,12Z,15Z)-Octadecatrienoic acid. Phosphatidylcholine + H2O <=> 1-Acyl-sn-glycero-3-phosphocholine + (9Z,12Z,15Z)-Octadecatrienoic acid (R07859, EC 3.1.1.4). Catalysed by phospholipase A1/A2: PSLF89_3187.
  Phosphatidylcholine => (9Z,12Z,15Z)-Octadecatrienoic acid. Phosphatidylcholine + H2O <=> 2-Acyl-sn-glycero-3-phosphocholine + (9Z,12Z,15Z)-Octadecatrienoic acid (R07860, EC 3.1.1.32). Catalysed by phospholipase A1/A2: PSLF89_3187.

This pathway is alpha-Linolenic acid metabolism - Piscirickettsia salmonis.
KEGG pathway psal00592
Class: Metabolism > Lipid metabolism
